Organism: Olivibacter SDN3, genome GCF_014334135.1 (Bacteroidota); 9 of 11 orthologous groups of one pathway present.

- SsnA, Cytosine deaminase (COG0402; EC 3.5.4.1): H8S90_RS04670 (WP_187341422.1, 391 aa), H8S90_RS24120 (WP_255501722.1, 429 aa)
- Upp, Uracil phosphoribosyltransferase (COG0035; EC 2.4.2.9): H8S90_RS03490 (WP_187341212.1, 214 aa)
- PyrR, Uracil phosphoribosyltransferase (COG2065; EC 2.4.2.9): H8S90_RS04710 (WP_187341429.1, 171 aa), H8S90_RS11495 (WP_187342666.1, 183 aa)
- Udk, Uridine kinase (COG0572; EC 2.7.1.48): H8S90_RS24835 (WP_187340436.1, 211 aa)
- NrdB, Ribonucleotide reductase beta subunit (COG0208; EC 1.17.4.1): H8S90_RS01740 (WP_187340912.1, 323 aa), H8S90_RS20960 (WP_187339745.1, 327 aa)
- NrdA, Ribonucleotide reductase alpha subunit (COG0209; EC 1.17.4.1): H8S90_RS01735 (WP_187340911.1, 792 aa), H8S90_RS20965 (WP_255501682.1, 705 aa)
- Tdk, Thymidine kinase (COG1435; EC 2.7.1.21): H8S90_RS12615 (WP_187343036.1, 192 aa)
- Udp, Uridine phosphorylase (COG2820; EC 2.4.2.3): H8S90_RS17710 (WP_187339182.1, 288 aa)
- URH1, Pyrimidine-specific ribonucleoside hydrolase (COG1957; EC 3.2.2.8): H8S90_RS20145 (WP_187339599.1, 320 aa)
Not found in this genome: Cdd (COG0295), DeoA (COG0213)

Pathway or system: Pyrimidine salvage.
